One subsystem of EMBL GEMs Gordonia neofelifaecis NRRL B 59395, a genome-scale metabolic model of Gordonia neofelifaecis NRRL B 59395: 8 reactions and 9 genes.
The model file names no subsystems; reactions are grouped by the subsystem or pathway that their identifiers have in BiGG, VMH, KEGG or MetaCyc, so a group may be only a fragment of its pathway.

- L-Alanine + Glyoxylate <=> Glycine + Pyruvate in the cytosol. Alanine glyoxylate aminotransferase  irreversible (EC 2.6.1.44), encoded by WP_009677655.1.
- L-Serine + 5,6,7,8-Tetrahydrofolate <=> Glycine + H2O + 5,10-Methylenetetrahydrofolate in the cytosol. Glycine hydroxymethyltransferase, reversible (EC 2.1.2.1), encoded by WP_009677830.1 or WP_009678076.1.
- Acetyl-CoA + Glycine <=> L-2-Amino-3-oxobutanoate + CoA in the cytosol. Glycine C-acetyltransferase (EC 2.3.1.37), no gene assigned.
- NADP+ + D-Serine <=> 2-Aminomalonate semialdehyde + H+ + NADPH in the cytosol. D-serine dehydrogenase, encoded by WP_009679979.1 or WP_040518006.1.
- NADP+ + L-Serine <=> 2-Aminomalonate semialdehyde + H+ + NADPH in the cytosol. L-serine dehydrogenase (EC 1.1.1.276), encoded by WP_009679979.1 or WP_040518006.1.
- 3-Phospho-D-glycerate + NAD+ => 3-Phosphohydroxypyruvate + H+ + NADH in the cytosol. Phosphoglycerate dehydrogenase (EC 1.1.1.95), encoded by WP_009677537.1.
- 3-Phosphohydroxypyruvate + L-Glutamate => 2-Oxoglutarate + O-Phospho-L-serine in the cytosol. Phosphoserine transaminase (EC 2.6.1.52), encoded by WP_009680109.1.
- H2O + O-Phospho-L-serine => Phosphate + L-Serine in the cytosol. Phosphoserine phosphatase (L-serine) (EC 3.1.3.3), encoded by WP_009677484.1 or WP_009679018.1.

Genes: WP_009677655.1, WP_009679979.1, WP_040518006.1, WP_009677830.1, WP_009678076.1, WP_009677537.1, WP_009680109.1, WP_009677484.1, WP_009679018.1

Subsystem: Glycine and Serine Metabolism